Glycine cleavage in Georhizobium profundi WS11

Genome GCF_003952725.1 (Alphaproteobacteria); 5 of 5 orthologous groups present.

- GcvP1, Glycine cleavage system protein P (pyridoxal-binding), N-terminal domain (COG0403; EC 1.4.4.2): D5400_RS02800 (WP_126007460.1, 949 aa)
  N(6)-[(R)-lipoyl]-L-lysyl-[glycine-cleavage complex H protein] + glycine + H(+) = N(6)-[(R)-S(8)-aminomethyldihydrolipoyl]-L-lysyl-[glycine-cleavage complex H protein] + CO2
- GcvP2, Glycine cleavage system protein P (pyridoxal-binding), C-terminal domain (COG1003; EC 1.4.4.2): D5400_RS02800 (WP_126007460.1, 949 aa)
  N(6)-[(R)-lipoyl]-L-lysyl-[glycine-cleavage complex H protein] + glycine + H(+) = N(6)-[(R)-S(8)-aminomethyldihydrolipoyl]-L-lysyl-[glycine-cleavage complex H protein] + CO2
- GcvT, Glycine cleavage system protein T (aminomethyltransferase) (COG0404; EC 2.1.2.10): D5400_RS02810 (WP_280987859.1, 380 aa), D5400_RS08940 (WP_126009680.1, 836 aa), D5400_RS19570 (WP_126011913.1, 1005 aa)
  N(6)-[(R)-S(8)-aminomethyldihydrolipoyl]-L-lysyl-[protein] + (6S)-5,6,7,8-tetrahydrofolate = N(6)-[(R)-dihydrolipoyl]-L-lysyl-[protein] + (6R)-5,10-methylene-5,6,7,8-tetrahydrofolate + NH4(+)
- GcvH, Glycine cleavage system protein H (lipoate-binding) (COG0509): D5400_RS02805 (WP_126007462.1, 120 aa)
- Lpd, Dihydrolipoyl dehydrogenase (COG1249; EC 1.8.1.4): D5400_RS00670 (WP_126006696.1, 482 aa), D5400_RS00770 (WP_012092603.1, 745 aa), D5400_RS03275 (WP_126007631.1, 468 aa), D5400_RS03345 (WP_126007651.1, 465 aa), D5400_RS11320 (WP_126010115.1, 462 aa), D5400_RS13195 (WP_126010432.1, 481 aa)
  N(6)-[(R)-dihydrolipoyl]-L-lysyl-[protein] + NAD(+) = N(6)-[(R)-lipoyl]-L-lysyl-[protein] + NADH + H(+)
